# Cyanoamino acid metabolism - Clavibacter nebraskensis
KEGG pathway cmc00460
Organism: Clavibacter nebraskensis (Prokaryotes > Bacteria > Actinomycetota > Clavibacter)
Genes are placed on KEGG's reference pathway by orthology. The organism may not use every step.
Class: Metabolism > Metabolism of other amino acids

[Reactions]
  L-Asparagine => L-Aspartate. L-Asparagine + H2O <=> L-Aspartate + Ammonia (R00485, EC 3.5.1.1). Catalysed by L-asparaginase: ansA (CMN_01116).
  3-Cyano-L-alanine => gamma-Glutamyl-beta-cyanoalanine. 3-Cyano-L-alanine + L-Glutamate <=> gamma-Glutamyl-beta-cyanoalanine + H2O (R03970, EC 2.3.2.2). Catalysed by gamma-glutamyltranspeptidase / glutathione hydrolase: ggtA (CMN_01901).
  3-Aminopropiononitrile => gamma-Glutamyl-beta-aminopropiononitrile. 3-Aminopropiononitrile + L-Glutamate <=> gamma-Glutamyl-beta-aminopropiononitrile + H2O (R03971, EC 2.3.2.2). Catalysed by gamma-glutamyltranspeptidase / glutathione hydrolase: ggtA.
  Dhurrin => (S)-4-Hydroxymandelonitrile. Dhurrin + H2O <=> (S)-4-Hydroxymandelonitrile + beta-D-Glucose (R10035, EC 3.2.1.21). Catalysed by beta-glucosidase: bglK (CMN_01005), CMN_00909; beta-glucosidase: bglJ (CMN_00845), bglL (CMN_02224).
  Glycine <=> L-Serine. 5,10-Methylenetetrahydrofolate + Glycine + H2O <=> Tetrahydrofolate + L-Serine (R00945, EC 2.1.2.1). Catalysed by glycine hydroxymethyltransferase: glyA (CMN_02479).
  Prunasin => Mandelonitrile. Prunasin + H2O <=> Mandelonitrile + D-Glucose (R02558, EC 3.2.1.21). Catalysed by beta-glucosidase: bglK, CMN_00909; beta-glucosidase: bglJ, bglL.
  Amygdalin => Prunasin. Prunasin + D-Glucose <=> Amygdalin + H2O (R02985, EC 3.2.1.21). Catalysed by beta-glucosidase: bglK, CMN_00909; beta-glucosidase: bglJ, bglL.
  Lotaustralin => (2R)-2-Hydroxy-2-methylbutanenitrile. Lotaustralin + H2O <=> (2R)-2-Hydroxy-2-methylbutanenitrile + beta-D-Glucose (R10039, EC 3.2.1.21). Catalysed by beta-glucosidase: bglK, CMN_00909; beta-glucosidase: bglJ, bglL.
  Linamarin => Acetone cyanohydrin. Linamarin + H2O <=> Acetone cyanohydrin + beta-D-Glucose (R10040, EC 3.2.1.21). Catalysed by beta-glucosidase: bglK, CMN_00909; beta-glucosidase: bglJ, bglL.

[Compounds on the reference map, across all species]
Ammonia; Glycine; L-Aspartate; L-Serine; L-Phenylalanine; L-Tyrosine; L-Cysteine; L-Asparagine; L-Valine; Glutamate; L-Isoleucine; Formamide; Mandelonitrile; Prunasin; Hydrogen cyanide; Alanine; Linamarin; 3-Cyano-L-alanine; Acetone cyanohydrin; N-Hydroxy-L-tyrosine; (E)-2-Methylpropanal oxime; (S)-4-Hydroxymandelonitrile; (E)-4-Hydroxyphenylacetaldoxime; Dhurrin; 3-Aminopropiononitrile; gamma-Glutamyl-beta-cyanoalanine; alpha-Aminopropiononitrile; gamma-Amino-gamma-cyanobutanoate; gamma-Glutamyl-beta-aminopropiononitrile; Amygdalin; Lotaustralin; N,N-Dihydroxy-L-tyrosine; Phenylacetonitrile; (Z)-Phenylacetaldehyde oxime; (2R)-2-Hydroxy-2-methylbutanenitrile; (E)-2-Methylbutanal oxime; N-Hydroxy-L-phenylalanine; (E)-Phenylacetaldoxime; N,N-Dihydroxy-L-phenylalanine; N-Hydroxy-L-isoleucine; N,N-Dihydroxy-L-isoleucine; (Z)-2-Methylbutanal oxime; N-Hydroxy-L-valine; N,N-Dihydroxy-L-valine; (Z)-2-Methylpropanal oxime

[Related pathways]
  Alanine, aspartate and glutamate metabolism; Glycine, serine and threonine metabolism; Cysteine and methionine metabolism; Valine, leucine and isoleucine biosynthesis; Tyrosine metabolism; Phenylalanine metabolism; beta-Alanine metabolism; Selenocompound metabolism; D-Amino acid metabolism; Glutathione metabolism; Nitrogen metabolism
